Organism: Ustilaginoidea virens. Proteins placed by automatic annotation (unreviewed entries).

Sub-pathway: GMP from XMP (L-Gln route)
Step 1 of 1: GMP synthase (glutamine-hydrolyzing) (EC 6.3.5.2). Genes: UV8b_02117 (A0A8E5HLY2)
  XMP + L-glutamine + ATP + H2O = GMP + L-glutamate + AMP + diphosphate + 2 H(+) [RHEA:11680]

Pathway: GMP biosynthesis (purine metabolism) in Ustilaginoidea virens.
